XMP biosynthesis via de novo pathway in Mycobacterium nebraskense

Class: Purine metabolism. Proteins placed by automatic annotation (unreviewed entries).

Sub-pathway: XMP from IMP
Step 1 of 1: IMP dehydrogenase (EC 1.1.1.205). Genes: guaB (AWC17_21895, A0A1X2A211)
  IMP + NAD(+) + H2O = XMP + NADH + H(+) [RHEA:11708]
